Pathway: Lysine biosynthesis - Shewanella bicestrii
KEGG pathway sbj00300
Organism: Shewanella bicestrii (Prokaryotes > Bacteria > other Gammaproteobacteria > Shewanella)
Projected from a reference pathway through KEGG orthologs, so not all of it need apply to this organism.
Class: Metabolism > Amino acid metabolism

Lysine biosynthesis, succinyl-DAP pathway, aspartate => lysine (module M00016, complete in this genome)
1) L-Aspartate => 4-Phospho-L-aspartate. ATP + L-Aspartate <=> ADP + 4-Phospho-L-aspartate (R00480, EC 2.7.2.4). Catalysed by aspartate kinase: CF168_15055, CF168_17540; bifunctional aspartokinase / homoserine dehydrogenase 1: CF168_14960; bifunctional aspartokinase / homoserine dehydrogenase 2: CF168_02725.
2) 4-Phospho-L-aspartate => L-Aspartate 4-semialdehyde. L-Aspartate 4-semialdehyde + Orthophosphate + NADP+ <=> 4-Phospho-L-aspartate + NADPH + H+ (R02291, EC 1.2.1.11). Catalysed by aspartate-semialdehyde dehydrogenase: CF168_13375.
3) L-Aspartate 4-semialdehyde => (2S,4S)-4-Hydroxy-2,3,4,5-tetrahydrodipicolinate. L-Aspartate 4-semialdehyde + Pyruvate <=> (2S,4S)-4-Hydroxy-2,3,4,5-tetrahydrodipicolinate + H2O (R10147, EC 4.3.3.7). Catalysed by 4-hydroxy-tetrahydrodipicolinate synthase: CF168_12450.
4) (2S,4S)-4-Hydroxy-2,3,4,5-tetrahydrodipicolinate => 2,3,4,5-Tetrahydrodipicolinate. 2,3,4,5-Tetrahydrodipicolinate + NAD+ + H2O <=> (2S,4S)-4-Hydroxy-2,3,4,5-tetrahydrodipicolinate + NADH + H+ (R04198, EC 1.17.1.8). Catalysed by 4-hydroxy-tetrahydrodipicolinate reductase: CF168_15965. Alternatively: 2,3,4,5-Tetrahydrodipicolinate + NADP+ + H2O <=> (2S,4S)-4-Hydroxy-2,3,4,5-tetrahydrodipicolinate + NADPH + H+ (R04199, EC 1.17.1.8). Catalysed by 4-hydroxy-tetrahydrodipicolinate reductase: CF168_15965.
5) 2,3,4,5-Tetrahydrodipicolinate => N-Succinyl-2-L-amino-6-oxoheptanedioate. Succinyl-CoA + 2,3,4,5-Tetrahydrodipicolinate + H2O <=> CoA + N-Succinyl-2-L-amino-6-oxoheptanedioate (R04365, EC 2.3.1.117). Catalysed by 2,3,4,5-tetrahydropyridine-2,6-dicarboxylate N-succinyltransferase: dapD (CF168_06810).
6) N-Succinyl-2-L-amino-6-oxoheptanedioate <=> N-Succinyl-LL-2,6-diaminoheptanedioate. N-Succinyl-LL-2,6-diaminoheptanedioate + 2-Oxoglutarate <=> N-Succinyl-2-L-amino-6-oxoheptanedioate + L-Glutamate (R04475, EC 2.6.1.17). Catalysed by acetylornithine/N-succinyldiaminopimelate aminotransferase: CF168_17775.
7) N-Succinyl-LL-2,6-diaminoheptanedioate => LL-2,6-Diaminoheptanedioate. N-Succinyl-LL-2,6-diaminoheptanedioate + H2O <=> Succinate + LL-2,6-Diaminoheptanedioate (R02734, EC 3.5.1.18). Catalysed by succinyl-diaminopimelate desuccinylase: CF168_11150.
8) LL-2,6-Diaminoheptanedioate <=> meso-2,6-Diaminoheptanedioate (R02735, EC 5.1.1.7). Catalysed by diaminopimelate epimerase: CF168_18890.
9) meso-2,6-Diaminoheptanedioate => L-Lysine. meso-2,6-Diaminoheptanedioate <=> L-Lysine + CO2 (R00451, EC 4.1.1.20). Catalysed by diaminopimelate decarboxylase: lysA (CF168_18895).

Further reactions
meso-2,6-Diaminoheptanedioate => UDP-N-acetylmuramoyl-L-alanyl-gamma-D-glutamyl-meso-2,6-diaminopimelate. ATP + UDP-N-acetylmuramoyl-L-alanyl-D-glutamate + meso-2,6-Diaminoheptanedioate <=> ADP + Orthophosphate + UDP-N-acetylmuramoyl-L-alanyl-gamma-D-glutamyl-meso-2,6-diaminopimelate (R02788, EC 6.3.2.13). Catalysed by UDP-N-acetylmuramoyl-L-alanyl-D-glutamate--2,6-diaminopimelate ligase: CF168_01990.
UDP-N-acetylmuramoyl-L-alanyl-gamma-D-glutamyl-meso-2,6-diaminopimelate => UDP-N-acetylmuramoyl-L-alanyl-D-glutamyl-6-carboxy-L-lysyl-D-alanyl-D-alanine. ATP + UDP-N-acetylmuramoyl-L-alanyl-gamma-D-glutamyl-meso-2,6-diaminopimelate + D-Alanyl-D-alanine <=> ADP + Orthophosphate + UDP-N-acetylmuramoyl-L-alanyl-D-glutamyl-6-carboxy-L-lysyl-D-alanyl-D-alanine (R04617, EC 6.3.2.10). Catalysed by UDP-N-acetylmuramoyl-tripeptide--D-alanyl-D-alanine ligase: CF168_01995.
L-Homoserine <=> L-Aspartate 4-semialdehyde. L-Homoserine + NAD+ <=> L-Aspartate 4-semialdehyde + NADH + H+ (R01773, EC 1.1.1.3). Catalysed by bifunctional aspartokinase / homoserine dehydrogenase 1: CF168_14960; bifunctional aspartokinase / homoserine dehydrogenase 2: CF168_02725.
L-Homoserine <=> L-Aspartate 4-semialdehyde. L-Homoserine + NADP+ <=> L-Aspartate 4-semialdehyde + NADPH + H+ (R01775, EC 1.1.1.3). Catalysed by bifunctional aspartokinase / homoserine dehydrogenase 1: CF168_14960; bifunctional aspartokinase / homoserine dehydrogenase 2: CF168_02725.

Compounds on the reference map, across all species
Acetyl-CoA; 2-Oxoglutarate; L-Lysine; L-Aspartate; L-Homoserine; 2-Oxoadipate; L-Aspartate 4-semialdehyde; N6-(L-1,3-Dicarboxypropyl)-L-lysine; LL-2,6-Diaminoheptanedioate; meso-2,6-Diaminoheptanedioate; L-2-Aminoadipate; (R)-2-Hydroxybutane-1,2,4-tricarboxylate; 4-Phospho-L-aspartate; L-2-Amino-6-oxoheptanedioate; 2,3,4,5-Tetrahydrodipicolinate; (Z)-But-1-ene-1,2,4-tricarboxylate; L-2-Aminoadipate 6-semialdehyde; N6-Acetyl-LL-2,6-diaminoheptanedioate; N-Succinyl-LL-2,6-diaminoheptanedioate; N-Succinyl-2-L-amino-6-oxoheptanedioate; UDP-N-acetylmuramoyl-L-alanyl-gamma-D-glutamyl-meso-2,6-diaminopimelate; UDP-N-acetylmuramoyl-L-alanyl-D-glutamyl-6-carboxy-L-lysyl-D-alanyl-D-alanine; alpha-Aminoadipoyl-S-acyl enzyme; N-Acetyl-L-2-amino-6-oxopimelate; L-2-Aminoadipate adenylate; Homoisocitrate; L-Pyrrolysine; LysW-gamma-L-alpha-aminoadipate; LysW-gamma-L-alpha-aminoadipyl 6-phosphate; LysW-gamma-L-alpha-aminoadipate 6-semialdehyde; LysW-gamma-L-lysine; (2S,4S)-4-Hydroxy-2,3,4,5-tetrahydrodipicolinate; (2R,3R)-3-Methylornithine; (2R,3R)-3-Methylornithinyl-N6-lysine; (2R,3R)-3-Methylglutamyl-5-semialdehyde-N6-lysine

Modules complete in this genome
Lysine biosynthesis, succinyl-DAP pathway, aspartate => lysine (M00016)

Related pathways
Glycolysis / Gluconeogenesis; Citrate cycle (TCA cycle); Alanine, aspartate and glutamate metabolism; Glycine, serine and threonine metabolism; Lysine degradation; Peptidoglycan biosynthesis; Pyruvate metabolism
